One subsystem of EMBL GEMs Kribbella flavida DSM 17836, a genome-scale metabolic model of Kribbella flavida DSM 17836: 21 reactions and 15 genes.
The model file names no subsystems; reactions are grouped by the subsystem or pathway that their identifiers have in BiGG, VMH, KEGG or MetaCyc, so a group may be only a fragment of its pathway.

1. Homoserine O trans acetylase, EC 2.3.1.31
   Acetyl-CoA + L-Homoserine <=> CoA + O Acetyl L homoserine  (cytosol)
   Genes: WP_012919228.1

2. O acetylhomoserine  thiol  lyase, EC 2.5.1.49
   Hydrogen sulfide + O Acetyl L homoserine => Acetate + H+ + L-Homocysteine  (cytosol)

3. Adenosylhomocysteinase, EC 3.3.1.1
   S-Adenosyl-L-homocysteine + H2O <=> Adenosine + L-Homocysteine  (cytosol)
   Genes: WP_012919256.1

4. Cystathionine beta synthase, EC 4.2.1.22
   L-Homocysteine + L-Serine => L-Cystathionine + H2O  (cytosol)
   Genes: WP_012923236.1

5. Cystathionine g lyase, EC 4.4.1.1
   L-Cystathionine + H2O => 2-Oxobutanoate + L-Cysteine + Ammonium  (cytosol)
   Genes: WP_012924473.1 or WP_063822782.1

6. O-succinylhomoserine lyase (L-cysteine), EC 2.5.1.48
   L-Cysteine + O-Succinyl-L-homoserine => L-Cystathionine + H+ + Succinate  (cytosol)
   Genes: WP_012924473.1 or WP_063822782.1

7. Cystathionine b-lyase, EC 4.4.1.8
   L-Cystathionine + H2O => L-Homocysteine + Ammonium + Pyruvate  (cytosol)
   Genes: WP_012919229.1 or WP_012919552.1 or WP_012924473.1

8. Homocysteine S-methyltransferase, EC 2.1.1.10
   S-Adenosyl-L-methionine + L-Homocysteine => S-Adenosyl-L-homocysteine + H+ + L-Methionine  (cytosol)
   Genes: WP_012923927.1

9. S-adenosylhomocysteine nucleosidase, EC 3.2.2.9
   S-Adenosyl-L-homocysteine + H2O => Adenine + S-Ribosyl-L-homocysteine  (cytosol)
   Genes: WP_012920638.1

10. Cytosine 5 methyltransferase, EC 2.1.1.37
   S-Adenosyl-L-methionine + Cytosine <=> S-Adenosyl-L-homocysteine + H+ + 5-Methylcytosine  (cytosol)

11. Methionine adenosyltransferase, EC 2.5.1.6
   ATP + H2O + L-Methionine => S-Adenosyl-L-methionine + Phosphate + Diphosphate  (cytosol)
   Genes: WP_012921915.1

12. Methionine g lyase, EC 4.4.1.11
   H2O + L-Methionine => 2-Oxobutanoate + Ammonium + Methanethiol  (cytosol)
   Genes: WP_012924473.1

13. Methionine oxidation (spontaneous)
   Hydrogen peroxide + L-Methionine => H2O + L-Methionine Sulfoxide  (cytosol)
   Genes: none (spontaneous)

14. L-methionine-S-oxide reductase, EC 1.8.4.14
   L-Methionine Sulfoxide + Reduced thioredoxin => H2O + L-Methionine + Oxidized thioredoxin  (cytosol)
   Genes: (WP_012920179.1 and WP_012923209.1) or (WP_012923209.1 and WP_012924604.1)

15. Methionine oxidation 2 (spontaneous)
   Hydrogen peroxide + L-Methionine => H2O + L-methionine-R-sulfoxide  (cytosol)
   Genes: none (spontaneous)

16. L-methionine-R-sulfoxide reductase, EC 1.8.4.14
   L-methionine-R-sulfoxide + Reduced thioredoxin => H2O + L-Methionine + Oxidized thioredoxin  (cytosol)
   Genes: WP_012921336.1

17. Methionine synthase, EC 2.1.1.13
   5-Methyltetrahydrofolate + L-Homocysteine => H+ + L-Methionine + 5,6,7,8-Tetrahydrofolate  (cytosol)
   Genes: WP_012923375.1

18. METS, EC 2.1.1.13
   5-Methyltetrahydrofolate + L-Homocysteine => L-Methionine + 5,6,7,8-Tetrahydrofolate  (cytosol)
   Genes: WP_012923375.1

19. Homoserine O-succinyltransferase, EC 2.3.1.46
   L-Homoserine + Succinyl-CoA => CoA + O-Succinyl-L-homoserine  (cytosol)

20. O-succinylhomoserine lyase (H2S), EC 2.5.1.48
   Hydrogen sulfide + O-Succinyl-L-homoserine => H+ + L-Homocysteine + Succinate  (cytosol)
   Genes: WP_012924473.1 or WP_063822782.1

21. O succinylhomoserine lyase  elimination   reversible, EC 4.2.99.9
   H2O + O-Succinyl-L-homoserine => 2-Oxobutanoate + H+ + Ammonium + Succinate  (cytosol)
   Genes: WP_012924473.1 or WP_063822782.1

Genes: WP_012919256.1, WP_012920638.1, WP_012924473.1, WP_063822782.1, WP_012919229.1, WP_012919552.1, WP_012923236.1, WP_012923927.1, WP_012919228.1, WP_012921915.1, WP_012923375.1, WP_012920179.1, WP_012923209.1, WP_012924604.1, WP_012921336.1

Subsystem: Methionine Metabolism